Cell cycle organisation > mitosis and meiosis > chromosome segregation > kinetochore proteins > center kinetochore protein (Mis12)
Oryza sativa Kitaake, MapMan bin assignment (PLAZA 5.0)

Identifier: 13.3.2.3.3
Parent bin: Cell cycle organisation > mitosis and meiosis > chromosome segregation > kinetochore proteins

Genes assigned to this bin (1):
- OsKitaake02g250700
